D-galactose degradation I (Leloir pathway)

Organism: Cajanus Cajan
Source: PigeonpeaCyc enzyme list, placed on PMN pathways by enzyme name (computationally predicted pathway/genome database)

Identifier: PWY-6317
Synonyms: Leloir pathway
Pathway class: Galactose Degradation
Linked pathways: β-D-galactopyranose -> lactose degradation III; α-D-glucopyranose 1-phosphate -> glucose and glucose-1-phosphate degradation; D-glucopyranose 6-phosphate -> glycolysis I (from glucose 6-phosphate)
Evidence in the reference record: experimental

Summary (from the reference record of this pathway):
Summary from MetaCyc: The enzymes of the Leloir pathway (here named galactose degradation I (Leloir pathway)) catalyze the conversion of D-galactose to the more metabolically versatile D-glucopyranose 6-phosphate. This pathway is required since galactose itself cannot be used for glycolysis directly. In most organisms five enzymes are required to catalyze this conversion: a galactose-1-epimerase, a galactokinase, a galactose-1-phosphate uridylyltransferase, a UDP-glucose 4-epimerase, and a β-phosphoglucomutase. Galactose-1-epimerase participates by producing the galactokinase substrate α-D-galactose from its β-anomer [PMID 8647345]. The only product of this pathway is β-D-glucose 6-phosphate. The other product, UDP-α-D-glucose, is consumed by galactose-1-phosphate uridylyltransferase, forming a cycle. The cycle requires an initial amount of UDP-α-D-glucose, which is produced by EC 2.7.7.9, UTP—glucose-1-phosphate uridylyltransferase. The only difference between this pathway and the one described in D-galactose degradation V (Leloir pathway) is at the end of the pathway. Here α-D-glucose 1-phosphate first mutarotates spontaneously to form β-D-glucose 1-phosphate, which is converted to β-D-glucose 6-phosphate by EC 5.4.2.6, β-phosphoglucomutase. In D-galactose degradation V (Leloir pathway) α-D-glucose 1-phosphate is converted directly to D-glucopyranose 6-phosphate by the action of EC 5.4.2.2, phosphoglucomutase (α-D-glucose-1,6-bisphosphate-dependent) or EC 5.4.2.5, phosphoglucomutase (glucose-cofactor).

Steps:
1. UDP-α-D-galactose <=> UDP-α-D-glucose (EC 5.1.3.2; UDPGLUCEPIM-RXN)
   enzyme: UDP-glucose 4-epimerase, encoded by CAJAN_33972.1, CAJAN_13702.1, CAJAN_30717.1, CAJAN_24008.1, CAJAN_24589.1, CAJAN_25143.1
   follows step 4
2. β-D-galactopyranose => α-D-galactopyranose (EC 5.1.3.3; ALDOSE1EPIM-RXN)
   enzyme: aldose 1-epimerase, encoded by CAJAN_08239.1, CAJAN_11398.1, CAJAN_31220.1, CAJAN_41158.1, CAJAN_01694.1
3. α-D-galactopyranose + ATP => H+ + α-D-galactose 1-phosphate + ADP (EC 2.7.1.6; GALACTOKIN-RXN)
   enzyme: galactokinase, encoded by CAJAN_48312.1, CAJAN_25143.1
4. UDP-α-D-glucose + α-D-galactose 1-phosphate => UDP-α-D-galactose + α-D-glucopyranose 1-phosphate (EC 2.7.7.12; GALACTURIDYLYLTRANS-RXN)
   enzyme: UDP-glucose:alpha-D-galactose-1-phosphate uridylyltransferase, encoded by CAJAN_16171.1
   follows step 1
5. α-D-glucopyranose 1-phosphate <=> D-glucopyranose 6-phosphate (EC 5.4.2.2; PHOSPHOGLUCMUT-RXN)
   enzyme: phosphoglucomutase, encoded by CAJAN_24725.1, CAJAN_13964.1, CAJAN_07432.1, CAJAN_39456.1, CAJAN_15601.1

Genes (18): CAJAN_33972.1, CAJAN_13702.1, CAJAN_30717.1, CAJAN_24008.1, CAJAN_24589.1, CAJAN_25143.1, CAJAN_08239.1, CAJAN_11398.1, CAJAN_31220.1, CAJAN_41158.1, CAJAN_01694.1, CAJAN_48312.1, CAJAN_16171.1, CAJAN_24725.1, CAJAN_13964.1, CAJAN_07432.1, CAJAN_39456.1, CAJAN_15601.1
